L-glutamine biosynthesis III

Organism: Amaranthus hypochondriacus
Source: AhypochondriacusCyc enzyme list, placed on PMN pathways by enzyme name (computationally predicted pathway/genome database)

Steps:
1. pyruvate + phosphate + ATP <=> H+ + phosphoenolpyruvate + AMP + diphosphate (EC 2.7.9.1; PYRUVATEORTHOPHOSPHATE-DIKINASE-RXN)
   enzyme: pyruvate phosphate dikinase, encoded by AH016953
2. phosphoenolpyruvate + hydrogen carbonate => phosphate + oxaloacetate (EC 4.1.1.31; PEPCARBOX-RXN)
   enzyme: phosphoenolpyruvate carboxylase, encoded by AH000245, AH001411, AH008008, AH004091
3. acetyl-CoA + H2O + oxaloacetate => citrate + coenzyme A + H+ (EC 2.3.3.3, 2.3.3.16, 2.3.3.1; CITSYN-RXN)
   enzyme: citrate synthase, encoded by AH001800, AH000399
4. citrate <=> cis-aconitate + H2O (EC 4.2.1.3; ACONITATEDEHYDR-RXN)
   enzyme: aconitase, encoded by AH010173, AH008205
5. cis-aconitate + H2O <=> D-threo-isocitrate (EC 4.2.1.3; ACONITATEHYDR-RXN)
   enzyme: aconitase, encoded by AH010173, AH008205
6. D-threo-isocitrate + NADP+ <=> 2-oxoglutarate + CO2 + NADPH (EC 1.1.1.42; ISOCITDEH-RXN)
   enzyme: isocitrate dehydrogenase, encoded by AH000739, AH015883, AH004941, AH009382, AH008413, AH019418, AH004288
7. NAD+ + D-threo-isocitrate => 2-oxoglutarate + NADH + CO2 (EC 1.1.1.286, 1.1.1.41; ISOCITRATE-DEHYDROGENASE-NAD+-RXN)
   enzyme: isocitrate dehydrogenase, encoded by AH000739, AH015883, AH004941, AH009382, AH008413, AH019418, AH004288
   follows step 5
8. 2-oxoglutarate + L-glutamine + 2 reduced ferredoxin [iron-sulfur] cluster + 2 H+ => 2 L-glutamate + 2 oxidized ferredoxin [iron-sulfur] cluster (EC 1.4.7.1; GLUTAMATE-SYNTHASE-FERREDOXIN-RXN)
   enzyme: glutamate dehydrogenase (ferredoxin), encoded by AH006686, AH006688, AH020448
   follows step 6
9. ammonium + L-glutamate + ATP => H+ + L-glutamine + ADP + phosphate (EC 6.3.1.2; GLUTAMINESYN-RXN)
   enzyme: glutamine synthetase, encoded by AH001035, AH021883, AH015859, AH019563, AH019829, AH019564

Genes (25): AH016953, AH000245, AH001411, AH008008, AH004091, AH001800, AH000399, AH010173, AH008205, AH000739, AH015883, AH004941, AH009382, AH008413, AH019418, AH004288, AH006686, AH006688, AH020448, AH001035, AH021883, AH015859, AH019563, AH019829, AH019564

Identifier: PWY-6549
Synonyms: L-glutamine biosynthesis (nitrogen remobilization from senescing leaves); glutamine biosynthesis (nitrogen remobilization from senescing leaves)
Pathway class: L-glutamine Biosynthesis
Linked pathways: pyruvate -> alanine degradation III
Evidence in the reference record: experimental
References: PMID 20202167

Summary (from the reference record of this pathway):
General Background In plants, the protein levels in seeds influence seed survival in natural settings and help determine the seeds' nutritional value and processing properties when they are grown for human and animal consumption. A large fraction of this protein content may be derived from the remobilization of nitrogen from proteins in senescing leaves [PMID 11244107, 16690166, 17244043]. This nitrogen can be transported in the form of amino acids, prinicipally glutamine, through the phloem. Improving the efficiency of this process could lead to the production of seed-based crops with higher protein levels [PMID 20202167]. One of the enzymes in this pathway, pyruvate, orthodiphosphate dikinase (PPDK), plays a prominent role in photosynthesis in C4 plants such as Zea mays (maize), yet it is also expressed in C3 plants, such as Arabidopsis thaliana col. This pathway may help to explain the physiological function of PPDK in C3 plants [PMID 20202167]. Interestingly, in all plant species studied to date, both a cytosolic and a chloroplastic isoform of the PPDK enzyme are generated from alternative promoters upstream of the same chromosomal locus. Over-expression of the cytosolic form of this enzyme in Arabidopsis during senescence can lead to an increase in seed weight and seed nitrogen content indicating that this form of the enzyme may be important for nitrogen remobilization [PMID 20202167]. About This Pathway Portions of this pathway likely occurs in several subcellular compartments, notably, the cytosol, mitochondria, and chloroplast. The pyruvate that initally feeds into this pathway may be derived from the deamination of some amino acids, such as threonine, glycine, serine, alanine, and cysteine. Starting with pyruvate, after the sequential activities of cytosolic PPDK and PEP carboxylase, the oxaloacetate (OAA) produced can flow into the TCA cycle in the mitochondria where it can be converted to citrate. The citrate may be metabolized in the mitochondria or the cytosol by aconitase. The subsequent transformation of isocitrate into 2-oxoglutarate can be catalyzed by NAD+-dependent isocitrate dehydrogenase in the mitochondria [PMID 16527867] or by NADP+-dependent isocitrate dehydrogenase in the cytosol [PMID 20199623, 20202167]. In the chloroplast, this 2-oxoglutarate carbon skeleton can then be transformed into a nitrogen-transporting amino acid by the activities of glutamate synthase and glutamine synthase. The resulting L-glutamine can then be exported to seeds through the phloem [PMID 20202167].
